Pentose phosphate pathway - Bifidobacterium angulatum
KEGG pathway bang00030
Organism: Bifidobacterium angulatum (Prokaryotes > Bacteria > Actinomycetota > Bifidobacterium)
Projected from a reference pathway through KEGG orthologs, so not all of it need apply to this organism.
Class: Metabolism > Carbohydrate metabolism

## Pentose phosphate pathway (Pentose phosphate cycle) (module M00004, complete in this genome)
1) beta-D-Glucose 6-phosphate => D-Glucono-1,5-lactone 6-phosphate. beta-D-Glucose 6-phosphate + NADP+ <=> D-Glucono-1,5-lactone 6-phosphate + NADPH + H+ (R02736, EC 1.1.1.363, 1.1.1.49). Catalysed by glucose-6-phosphate 1-dehydrogenase: BBAG_0899. Alternatively: beta-D-Glucose 6-phosphate + NAD+ <=> D-Glucono-1,5-lactone 6-phosphate + NADH + H+ (R10907, EC 1.1.1.363). Catalysed by glucose-6-phosphate 1-dehydrogenase: BBAG_0899.
2) D-Glucono-1,5-lactone 6-phosphate => 6-Phospho-D-gluconate. D-Glucono-1,5-lactone 6-phosphate + H2O <=> 6-Phospho-D-gluconate (R02035, EC 3.1.1.31). Catalysed by 6-phosphogluconolactonase: BBAG_0901.
3) 6-Phospho-D-gluconate => D-Ribulose 5-phosphate. 6-Phospho-D-gluconate + NADP+ <=> D-Ribulose 5-phosphate + CO2 + NADPH + H+ (R01528, EC 1.1.1.44). Catalysed by 6-phosphogluconate dehydrogenase: BBAG_0912. Alternatively: 6-Phospho-D-gluconate + NAD+ <=> D-Ribulose 5-phosphate + CO2 + NADH + H+ (R10221, EC 1.1.1.343). Catalysed by 6-phosphogluconate dehydrogenase: BBAG_0912.
4) D-Ribulose 5-phosphate <=> D-Xylulose 5-phosphate (R01529, EC 5.1.3.1). Catalysed by ribulose-phosphate 3-epimerase: BBAG_0830.
5) From the product of step 3: D-Ribulose 5-phosphate <=> D-Ribose 5-phosphate. D-Ribose 5-phosphate <=> D-Ribulose 5-phosphate (R01056, EC 5.3.1.6). Catalysed by ribose 5-phosphate isomerase A: BBAG_1305.
6) D-Ribose 5-phosphate + D-Xylulose 5-phosphate <=> Sedoheptulose 7-phosphate + D-Glyceraldehyde 3-phosphate. Sedoheptulose 7-phosphate + D-Glyceraldehyde 3-phosphate <=> D-Ribose 5-phosphate + D-Xylulose 5-phosphate (R01641, EC 2.2.1.1). Catalysed by transketolase: BBAG_0748.
7) Sedoheptulose 7-phosphate + D-Glyceraldehyde 3-phosphate <=> D-Erythrose 4-phosphate + D-Fructose 6-phosphate (R08575, EC 2.2.1.2). Catalysed by transaldolase: BBAG_0747.
8) D-Erythrose 4-phosphate + D-Xylulose 5-phosphate <=> D-Fructose 6-phosphate + D-Glyceraldehyde 3-phosphate. D-Fructose 6-phosphate + D-Glyceraldehyde 3-phosphate <=> D-Erythrose 4-phosphate + D-Xylulose 5-phosphate (R01067, EC 2.2.1.1). Catalysed by transketolase: BBAG_0748.
9) D-Fructose 6-phosphate <=> alpha-D-Glucose 6-phosphate. alpha-D-Glucose 6-phosphate <=> D-Fructose 6-phosphate (R13199, EC 5.3.1.9). Catalysed by glucose-6-phosphate isomerase: BBAG_0203.
10) alpha-D-Glucose 6-phosphate <=> beta-D-Glucose 6-phosphate (R02739, EC 5.3.1.9). Catalysed by glucose-6-phosphate isomerase: BBAG_0203.

## Pentose phosphate pathway, archaea, fructose-6P => ribose-5P (module M00580, complete in this genome)
1) D-Fructose 6-phosphate <=> D-arabino-Hex-3-ulose 6-phosphate. D-arabino-Hex-3-ulose 6-phosphate <=> D-Fructose 6-phosphate (R05339, EC 5.3.1.27). Catalysed by 6-phospho-3-hexuloisomerase: BBAG_0933.
2) D-arabino-Hex-3-ulose 6-phosphate <=> D-Ribulose 5-phosphate. D-Ribulose 5-phosphate + Formaldehyde <=> D-arabino-Hex-3-ulose 6-phosphate (R05338, EC 4.1.2.43). Catalysed by 3-hexulose-6-phosphate synthase: BBAG_0932.
3) D-Ribulose 5-phosphate <=> D-Ribose 5-phosphate. Reaction R01056 (BBAG_1305), as in step 5 of module M00004.

## Further reactions
- D-Fructose 1,6-bisphosphate <=> D-Glyceraldehyde 3-phosphate. D-Fructose 1,6-bisphosphate <=> Glycerone phosphate + D-Glyceraldehyde 3-phosphate (R01068, EC 4.1.2.13). Catalysed by fructose-bisphosphate aldolase, class II: BBAG_1501.
- D-Ribose 5-phosphate <=> 5-Phospho-alpha-D-ribose 1-diphosphate. ATP + D-Ribose 5-phosphate <=> AMP + 5-Phospho-alpha-D-ribose 1-diphosphate (R01049, EC 2.7.6.1). Catalysed by ribose-phosphate pyrophosphokinase: BBAG_1419, BBAG_0979.
- 2-Dehydro-3-deoxy-D-gluconate => 2-Dehydro-3-deoxy-6-phospho-D-gluconate. ATP + 2-Dehydro-3-deoxy-D-gluconate <=> ADP + 2-Dehydro-3-deoxy-6-phospho-D-gluconate (R01541, EC 2.7.1.45). Catalysed by 2-dehydro-3-deoxygluconokinase: BBAG_0931.
- D-Xylulose 5-phosphate => D-Glyceraldehyde 3-phosphate. D-Xylulose 5-phosphate + Orthophosphate <=> Acetyl phosphate + D-Glyceraldehyde 3-phosphate + H2O (R01621, EC 4.1.2.9). Catalysed by xylulose-5-phosphate/fructose-6-phosphate phosphoketolase: BBAG_0983.
- alpha-D-Glucose 6-phosphate <=> beta-D-Fructose 6-phosphate (R02740, EC 5.3.1.9). Catalysed by glucose-6-phosphate isomerase: BBAG_0203.
- D-Ribose <=> D-Ribose 5-phosphate. ATP + D-Ribose <=> ADP + D-Ribose 5-phosphate (R01051, EC 2.7.1.15). Catalysed by ribokinase: BBAG_1162, BBAG_0641.
- alpha-D-Ribose 1-phosphate <=> D-Ribose 5-phosphate (R01057, EC 5.4.2.2). Catalysed by phosphoglucomutase: BBAG_1303.
- Deoxyribose <=> 2-Deoxy-D-ribose 5-phosphate. 2-Deoxy-D-ribose 5-phosphate + ADP <=> Deoxyribose + ATP (R02750, EC 2.7.1.15). Catalysed by ribokinase: BBAG_1162, BBAG_0641.

## Modules complete in this genome
- Pentose phosphate pathway (Pentose phosphate cycle) (M00004)
- PRPP biosynthesis, ribose-5P => PRPP (M00005)
- Pentose phosphate pathway, oxidative phase, glucose-6P => ribulose-5P (M00006)
- Pentose phosphate pathway, non-oxidative phase, fructose-6P => ribose-5P (M00007)
- Pentose phosphate pathway, archaea, fructose-6P => ribose-5P (M00580)
